Glycerophospholipid metabolism in Candidatus Methanoplasma termitum

Class: Membrane lipid metabolism. Proteins placed by automatic annotation (unreviewed entries).

Member: sn-glycerol-1-phosphate dehydrogenase (EC 1.1.1.261). Genes: egsA (Mpt1_c02750, A0A0A7LAK4)
  sn-glycerol 1-phosphate + NAD(+) = dihydroxyacetone phosphate + NADH + H(+) [RHEA:21412]
  sn-glycerol 1-phosphate + NADP(+) = dihydroxyacetone phosphate + NADPH + H(+) [RHEA:21416]
Member: phosphoglycerol geranylgeranyltransferase (EC 2.5.1.41). Genes: Mpt1_c10950 (A0A0A7LF69)
  sn-glycerol 1-phosphate + (2E,6E,10E)-geranylgeranyl diphosphate = sn-3-O-(geranylgeranyl)glycerol 1-phosphate + diphosphate [RHEA:23404]
Member: CDP-2,3-bis-(O-geranylgeranyl)-sn-glycerol synthase (EC 2.7.7.67). Genes: carS (Mpt1_c12490, A0A0A7LI02)
  2,3-bis-O-(geranylgeranyl)-sn-glycerol 1-phosphate + CTP + H(+) = CDP-2,3-bis-O-(geranylgeranyl)-sn-glycerol + diphosphate [RHEA:25690]
Member: 2,3-bis-O-geranylgeranyl-sn-glycerol 1-phosphate reductase [NAD(P)H] (EC 1.3.1.101). Genes: Mpt1_c01650 (A0A0A7LEX9)
  a 2,3-bis-O-phytanyl-sn-glycerol 1-phospholipid + 8 A = a 2,3-bis-O-(geranylgeranyl)-sn-glycerol 1-phospholipid + 8 AH2 [RHEA:64376]
  archaetidylserine + 8 AH2 = 2,3-bis-O-phytanyl-sn-glycero-3-phospho-L-serine + 8 A [RHEA:84215]
  CDP-2,3-bis-O-(geranylgeranyl)-sn-glycerol + 8 AH2 = CDP-2,3-bis-O-(phytanyl)-sn-glycerol + 8 A [RHEA:84207]
  2,3-bis-O-(phytanyl)-sn-glycerol 1-phosphate + 8 NADP(+) = 2,3-bis-O-(geranylgeranyl)-sn-glycerol 1-phosphate + 8 NADPH + 8 H(+) [RHEA:36035]
  2,3-bis-O-(phytanyl)-sn-glycerol 1-phosphate + 8 NAD(+) = 2,3-bis-O-(geranylgeranyl)-sn-glycerol 1-phosphate + 8 NADH + 8 H(+) [RHEA:36039]
